Nup93
Organism: Mus musculus (translated from human by orthology)
Evidence: text mining, prediction, high-throughput screens or automatic expansion of pathway diagrams; not curated as such by hand
Identifier: Q8BJ71
Protein name: Nuclear pore complex protein Nup93

Text-mined or predicted regulation:
Transcription factors without a cited paper, each regulates transcription of Nup93: Bach2, Esrra, Hoxb13, Hoxb7, Mafb, Maff, Mafg, Mafk, Mybl2 [ReMap, DoRothEA confidence D]; Cebpa, Ctcf, E2f1, Egr1, Ets1, Fos, Foxa1, Gata2, Gata3, Hnf4a, Sox2 [PAZAR, DoRothEA confidence D]; Mitf [PAZAR, ReMap, DoRothEA confidence B]; Stat1, Tfap2c [ARACNe-GTEx, PAZAR, DoRothEA confidence D]; Vdr [ARACNe-GTEx, ReMap, DoRothEA confidence C]